Pyridoxine 5'-phosphate biosynthesis in Kaistia soli DSM 19436

Class: Cofactor biosynthesis. Proteins placed by automatic annotation (unreviewed entries).

Sub-pathway: pyridoxine 5'-phosphate from D-erythrose 4-phosphate
Step 4 of 5: 4-hydroxythreonine-4-phosphate dehydrogenase (EC 1.1.1.262). Genes: pdxA (SAMN02745157_0422, A0A1M4UEY6)
  4-(phosphooxy)-L-threonine + NAD(+) = 3-amino-2-oxopropyl phosphate + CO2 + NADH [RHEA:32275]
Step 5 of 5: pyridoxine 5'-phosphate synthase (EC 2.6.99.2). Genes: pdxJ (SAMN02745157_3488, A0A1M5GR48)
  3-amino-2-oxopropyl phosphate + 1-deoxy-D-xylulose 5-phosphate = pyridoxine 5'-phosphate + phosphate + 2 H2O + H(+) [RHEA:15265]
